External stimuli response > pathogen > pattern-triggered immunity (PTI) network > bacterial elicitor response > FLS2-BAK1 flagellin receptor complex
Sorghum bicolor, MapMan bin assignment (PLAZA 5.0)

Identifier: 26.9.1.1.1
Parent bin: External stimuli response > pathogen > pattern-triggered immunity (PTI) network > bacterial elicitor response
Child terms with annotated genes: External stimuli response > pathogen > pattern-triggered immunity (PTI) network > bacterial elicitor response > FLS2-BAK1 flagellin receptor complex > co-receptor kinase component (BAK1) (3); External stimuli response > pathogen > pattern-triggered immunity (PTI) network > bacterial elicitor response > FLS2-BAK1 flagellin receptor complex > dynamically associated protein kinase (BIK1) (3)

External stimuli response > pathogen > pattern-triggered immunity (PTI) network > bacterial elicitor response > FLS2-BAK1 flagellin receptor complex > co-receptor kinase component (BAK1) (3):
LOC8070545 LOC8073419 LOC8080895

External stimuli response > pathogen > pattern-triggered immunity (PTI) network > bacterial elicitor response > FLS2-BAK1 flagellin receptor complex > dynamically associated protein kinase (BIK1) (3):
LOC8068666 LOC8057041 LOC8081506
